Disease: muscular dystrophy-dystroglycanopathy type B4
Species: Mus musculus
Database: Rat Genome Database disease ontology annotations
Description: A muscular dystrophy-dystroglycanopathy type B characterized by muscular dystropy resulting from impaired glycosylation of dystroglycan in the absence of intellectual impairment that has material basis in homozygous or compound heterozygous mutation in the FKTN gene on chromosome 9q31.2.
Identifier: DOID:0112379
Synonyms: congenital muscular dystrophy-dystroglycanopathy without impaired intellectual development, type B4; congenital muscular dystrophy, FKTN-related; MDDGB4; MUSCULAR DYSTROPHY-DYSTROGLYCANOPATHY (CONGENITAL WITHOUT INTELLECTUAL DISABILITY), TYPE B4; muscular dystrophy-dystroglycanopathy (congenital without mental retardation), type B, 4
Parent terms: is a autosomal recessive disease; is a muscular dystrophy-dystroglycanopathy type B
Evidence codes: ISO sequence orthology

Genes annotated directly (1):
- Fktn (fukutin): ISO from OMIM; ISO from ClinVar PMID:10545611
